Cytoskeleton organisation > actin and tubulin folding > Prefoldin co-chaperone complex
Phyllostachys edulis, MapMan bin assignment (PLAZA 5.0)

Identifier: 20.3.2
Parent bin: Cytoskeleton organisation > actin and tubulin folding
Child terms with annotated genes: Cytoskeleton organisation > actin and tubulin folding > Prefoldin co-chaperone complex > component PFD1 (2); Cytoskeleton organisation > actin and tubulin folding > Prefoldin co-chaperone complex > component PFD2 (5); Cytoskeleton organisation > actin and tubulin folding > Prefoldin co-chaperone complex > component PFD3 (2); Cytoskeleton organisation > actin and tubulin folding > Prefoldin co-chaperone complex > component PFD4 (2); Cytoskeleton organisation > actin and tubulin folding > Prefoldin co-chaperone complex > component PFD5 (2); Cytoskeleton organisation > actin and tubulin folding > Prefoldin co-chaperone complex > component PFD6 (2)

Cytoskeleton organisation > actin and tubulin folding > Prefoldin co-chaperone complex > component PFD1 (2):
PH02Gene09026 PH02Gene34918

Cytoskeleton organisation > actin and tubulin folding > Prefoldin co-chaperone complex > component PFD2 (5):
PH02Gene06401, PH02Gene33522, PH02Gene33797, PH02Gene37419, PH02Gene50307

Cytoskeleton organisation > actin and tubulin folding > Prefoldin co-chaperone complex > component PFD3 (2):
PH02Gene07404, PH02Gene12370

Cytoskeleton organisation > actin and tubulin folding > Prefoldin co-chaperone complex > component PFD4 (2):
PH02Gene23244, PH02Gene42587

Cytoskeleton organisation > actin and tubulin folding > Prefoldin co-chaperone complex > component PFD5 (2):
PH02Gene30434, PH02Gene11602

Cytoskeleton organisation > actin and tubulin folding > Prefoldin co-chaperone complex > component PFD6 (2):
PH02Gene29710 PH02Gene31425
